Organism: Deinococcus yavapaiensis KR-236. Proteins placed by automatic annotation (unreviewed entries).

Sub-pathway: (4-hydroxyphenyl)pyruvate from prephenate (NAD(+) route)
Step 1 of 1: prephenate dehydrogenase (EC 1.3.1.12). Genes: DES52_101168 (A0A318SG52)
  prephenate + NAD(+) = 3-(4-hydroxyphenyl)pyruvate + CO2 + NADH [RHEA:13869]

Pathway: L-tyrosine biosynthesis (amino-acid biosynthesis) in Deinococcus yavapaiensis KR-236.
